L-nicotianamine biosynthesis

Organism: Cucumis sativus
Source: CucumberCyc enzyme list, placed on PMN pathways by enzyme name (computationally predicted pathway/genome database)

Reactions in order:
1. S-adenosyl-L-methionine => 3 H+ + L-nicotianamine + 3 S-methyl-5'-thioadenosine (EC 2.5.1.43; 2.5.1.43-RXN)
   enzyme: nicotianamine synthase, encoded by Cucsa.051100, Cucsa.090660, Cucsa.090670, Cucsa.092390

Genes (4): Cucsa.051100, Cucsa.090660, Cucsa.090670, Cucsa.092390

Identifier: PWY-5957
Synonyms: NA biosynthesis
Pathway class: Secondary Metabolite Biosynthesis
Evidence in the reference record: experimental
References: PMID 14690510

Summary (from the reference record of this pathway):
L-nicotianamine (NA) is ubiquitous throughout the plant kingdom acting as general chelator and is implicated in the maintenance of Fe homeostasis. Several studies have shown that L-nicotianamine is involved in long distance transport of metal ions and is directly associated with the regulation of metal transfer within cells [PMID 12782722]. L-nicotianamine is present in all plant organs but is never secreted out. Thus, NA has a physiological role in iron-trafficking internally [PMID 10069850]. Studies with transgenic Nicotiana tabacum plants have shown that L-nicotianamine affects flower morphogenesis at very low concentrations, normal flower development requires higher NA concentrations. L-nicotianamine and iron are required for normal flower development [PMID 12782722].
